IMP biosynthesis via de novo pathway in Erwinia billingiae Eb661

Class: Purine metabolism. Proteins placed by automatic annotation (unreviewed entries).

Sub-pathway: IMP from 5-formamido-1-(5-phospho-D-ribosyl)imidazole-4-carboxamide
Step 1 of 1: IMP cyclohydrolase (EC 3.5.4.10); phosphoribosylaminoimidazolecarboxamide formyltransferase (EC 2.1.2.3). Genes: purH (EbC_02770, D8MLS4)
  IMP + H2O = 5-formamido-1-(5-phospho-D-ribosyl)imidazole-4-carboxamide [RHEA:18445]
  (6R)-10-formyltetrahydrofolate + 5-amino-1-(5-phospho-beta-D-ribosyl)imidazole-4-carboxamide = 5-formamido-1-(5-phospho-D-ribosyl)imidazole-4-carboxamide + (6S)-5,6,7,8-tetrahydrofolate [RHEA:22192]

Sub-pathway: N(1)-(5-phospho-D-ribosyl)glycinamide from 5-phospho-alpha-D-ribose 1-diphosphate
Step 1 of 2: amidophosphoribosyltransferase (EC 2.4.2.14). Genes: purF (EbC_31050, D8MUX9)
  5-phospho-beta-D-ribosylamine + L-glutamate + diphosphate = 5-phospho-alpha-D-ribose 1-diphosphate + L-glutamine + H2O [RHEA:14905]
Step 2 of 2: phosphoribosylamine--glycine ligase (EC 6.3.4.13). Genes: purD (EbC_02760, D8MLS3)
  5-phospho-beta-D-ribosylamine + glycine + ATP = N(1)-(5-phospho-beta-D-ribosyl)glycinamide + ADP + phosphate + H(+) [RHEA:17453]

Sub-pathway: N(2)-formyl-N(1)-(5-phospho-D-ribosyl)glycinamide from N(1)-(5-phospho-D-ribosyl)glycinamide (10-formyl THF route)
Step 1 of 1: phosphoribosylglycinamide formyltransferase 1 (EC 2.1.2.2). Genes: purN (EbC_33550, D8MVM9)
  N(1)-(5-phospho-beta-D-ribosyl)glycinamide + (6R)-10-formyltetrahydrofolate = N(2)-formyl-N(1)-(5-phospho-beta-D-ribosyl)glycinamide + (6S)-5,6,7,8-tetrahydrofolate + H(+) [RHEA:15053]

Sub-pathway: N(2)-formyl-N(1)-(5-phospho-D-ribosyl)glycinamide from N(1)-(5-phospho-D-ribosyl)glycinamide (formate route)
Step 1 of 1: phosphoribosylglycinamide formyltransferase 2 (EC 6.3.1.21). Genes: purT (EbC_24940, D8MT68)
  N(1)-(5-phospho-beta-D-ribosyl)glycinamide + formate + ATP = N(2)-formyl-N(1)-(5-phospho-beta-D-ribosyl)glycinamide + ADP + phosphate + H(+) [RHEA:24829]

Sub-pathway: 5-amino-1-(5-phospho-D-ribosyl)imidazole from N(2)-formyl-N(1)-(5-phospho-D-ribosyl)glycinamide
Step 1 of 2: phosphoribosylformylglycinamidine synthase (EC 6.3.5.3). Genes: purL (EbC_34000, D8MVS4)
  N(2)-formyl-N(1)-(5-phospho-beta-D-ribosyl)glycinamide + L-glutamine + ATP + H2O = 2-formamido-N(1)-(5-O-phospho-beta-D-ribosyl)acetamidine + L-glutamate + ADP + phosphate + H(+) [RHEA:17129]
Step 2 of 2: phosphoribosylformylglycinamidine cyclo-ligase (EC 6.3.3.1). Genes: purM (EbC_33540, D8MVM8)
  2-formamido-N(1)-(5-O-phospho-beta-D-ribosyl)acetamidine + ATP = 5-amino-1-(5-phospho-beta-D-ribosyl)imidazole + ADP + phosphate + H(+) [RHEA:23032]

Sub-pathway: 5-amino-1-(5-phospho-D-ribosyl)imidazole-4-carboxylate from 5-amino-1-(5-phospho-D-ribosyl)imidazole (N5-CAIR route)
Step 1 of 2: 5-(carboxyamino)imidazole ribonucleotide synthase (EC 6.3.4.18). Genes: purK (EbC_11210, D8MP95)
  5-amino-1-(5-phospho-beta-D-ribosyl)imidazole + hydrogencarbonate + ATP = 5-carboxyamino-1-(5-phospho-D-ribosyl)imidazole + ADP + phosphate + 2 H(+) [RHEA:19317]
Step 2 of 2: 5-(carboxyamino)imidazole ribonucleotide mutase (EC 5.4.99.18). Genes: purE (EbC_11220, D8MP96)
  5-carboxyamino-1-(5-phospho-D-ribosyl)imidazole + H(+) = 5-amino-1-(5-phospho-D-ribosyl)imidazole-4-carboxylate [RHEA:13193]

Sub-pathway: 5-amino-1-(5-phospho-D-ribosyl)imidazole-4-carboxamide from 5-amino-1-(5-phospho-D-ribosyl)imidazole-4-carboxylate
Step 1 of 2: phosphoribosylaminoimidazolesuccinocarboxamide synthase (EC 6.3.2.6). Genes: purC (EbC_33360, D8MVL0)
  5-amino-1-(5-phospho-D-ribosyl)imidazole-4-carboxylate + L-aspartate + ATP = (2S)-2-[5-amino-1-(5-phospho-beta-D-ribosyl)imidazole-4-carboxamido]succinate + ADP + phosphate + 2 H(+) [RHEA:22628]
Step 2 of 2: adenylosuccinate lyase (EC 4.3.2.2). Genes: purB (EbC_16890, D8MQW3)
  (2S)-2-[5-amino-1-(5-phospho-beta-D-ribosyl)imidazole-4-carboxamido]succinate = 5-amino-1-(5-phospho-beta-D-ribosyl)imidazole-4-carboxamide + fumarate [RHEA:23920]
  N(6)-(1,2-dicarboxyethyl)-AMP = fumarate + AMP [RHEA:16853]

Sub-pathway: formate from 10-formyl-5,6,7,8-tetrahydrofolate
Step 1 of 1: formyltetrahydrofolate deformylase (EC 3.5.1.10). Genes: purU (EbC_24100, D8MSY4)
  (6R)-10-formyltetrahydrofolate + H2O = (6S)-5,6,7,8-tetrahydrofolate + formate + H(+) [RHEA:19833]
